Propanoate metabolism - Oceanicaulis alexandrii
KEGG pathway oax00640
Organism: Oceanicaulis alexandrii (Prokaryotes > Bacteria > Alphaproteobacteria > Oceanicaulis)
Derived from the reference map by orthology, which does not show that the pathway is active here.
Only part of this genome's gene assignments is listed here.
Class: Metabolism > Carbohydrate metabolism

Propanoyl-CoA metabolism, propanoyl-CoA => succinyl-CoA (module M00741, complete in this genome):
1) Propanoyl-CoA => (S)-Methylmalonyl-CoA. ATP + Propanoyl-CoA + HCO3- <=> ADP + Orthophosphate + (S)-Methylmalonyl-CoA (R01859, EC 6.4.1.3). Catalysed by propionyl-CoA carboxylase alpha subunit: ABWI01_02540; propionyl-CoA carboxylase beta subunit: ABWI01_00235.
2) (S)-Methylmalonyl-CoA <=> (R)-Methylmalonyl-CoA. (R)-Methylmalonyl-CoA <=> (S)-Methylmalonyl-CoA (R02765, EC 5.1.99.1). Catalysed by methylmalonyl-CoA/ethylmalonyl-CoA epimerase: mce (ABWI01_00845).
3) (R)-Methylmalonyl-CoA <=> Succinyl-CoA (R00833, EC 5.4.99.2). Catalysed by methylmalonyl-CoA mutase: ABWI01_03120, scpA (ABWI01_03125).

Further reactions:
  Propenoyl-CoA <=> 3-Hydroxypropionyl-CoA. 3-Hydroxypropionyl-CoA <=> Propenoyl-CoA + H2O (R03045, EC 4.2.1.17). Catalysed by enoyl-CoA hydratase: ABWI01_09370; 3-hydroxyacyl-CoA dehydrogenase / enoyl-CoA hydratase / 3-hydroxybutyryl-CoA epimerase: ABWI01_12455.
  3-Oxopropanoate => Acetyl-CoA. 3-Oxopropanoate + CoA + NAD+ <=> Acetyl-CoA + CO2 + NADH + H+ (R00705, EC 1.2.1.18, 1.2.1.27). Catalysed by malonate-semialdehyde dehydrogenase (acetylating) / methylmalonate-semialdehyde dehydrogenase: ABWI01_09660.
  3-Oxopropanoate => Acetyl-CoA. 3-Oxopropanoate + CoA + NADP+ <=> Acetyl-CoA + CO2 + NADPH + H+ (R00706, EC 1.2.1.18). Catalysed by malonate-semialdehyde dehydrogenase (acetylating) / methylmalonate-semialdehyde dehydrogenase: ABWI01_09660.
  (Z)-But-2-ene-1,2,3-tricarboxylate <=> (2S,3R)-3-Hydroxybutane-1,2,3-tricarboxylate. (2S,3R)-3-Hydroxybutane-1,2,3-tricarboxylate <=> (Z)-But-2-ene-1,2,3-tricarboxylate + H2O (R04425, EC 4.2.1.99). Catalysed by aconitate hydratase A / 2-methylisocitrate dehydratase: acnA (ABWI01_09750).
  (2S,3R)-3-Hydroxybutane-1,2,3-tricarboxylate <=> Succinate. (2S,3R)-3-Hydroxybutane-1,2,3-tricarboxylate <=> Pyruvate + Succinate (R00409, EC 4.1.3.30). Catalysed by isocitrate/methylisocitrate lyase: aceA (ABWI01_03175).
  Propanoyl-CoA <=> Propionyladenylate. Propionyladenylate + CoA <=> AMP + Propanoyl-CoA (R00926, EC 6.2.1.1). Catalysed by acetyl-CoA synthetase: acs (ABWI01_08190).
  Propionyladenylate <=> Propanoate. ATP + Propanoate <=> Diphosphate + Propionyladenylate (R01354, EC 6.2.1.1). Catalysed by acetyl-CoA synthetase: acs.
  Thiamin diphosphate + 2-Oxobutanoate => 2-(alpha-Hydroxypropyl)thiamine diphosphate. 2-Oxobutanoate + Thiamin diphosphate <=> 2-(alpha-Hydroxypropyl)thiamine diphosphate + CO2 (R10996, EC 1.2.4.4). Catalysed by 2-oxoisovalerate dehydrogenase E1 component subunit alpha: ABWI01_12050; 2-oxoisovalerate dehydrogenase E1 component subunit beta: ABWI01_12055.
  2-(alpha-Hydroxypropyl)thiamine diphosphate + Enzyme N6-(lipoyl)lysine <=> Enzyme N6-(S-propyldihydrolipoyl)lysine + Thiamin diphosphate (R10997, EC 1.2.4.4). Catalysed by 2-oxoisovalerate dehydrogenase E1 component subunit alpha: ABWI01_12050; 2-oxoisovalerate dehydrogenase E1 component subunit beta: ABWI01_12055.
  Enzyme N6-(S-propyldihydrolipoyl)lysine => Enzyme N6-(dihydrolipoyl)lysine + Propanoyl-CoA. Propanoyl-CoA + Enzyme N6-(dihydrolipoyl)lysine <=> CoA + Enzyme N6-(S-propyldihydrolipoyl)lysine (R10998, EC 2.3.1.168). Catalysed by 2-oxoisovalerate dehydrogenase E2 component (dihydrolipoyl transacylase): ABWI01_12060.
  Enzyme N6-(dihydrolipoyl)lysine => Enzyme N6-(lipoyl)lysine. Enzyme N6-(dihydrolipoyl)lysine + NAD+ <=> Enzyme N6-(lipoyl)lysine + NADH + H+ (R07618, EC 1.8.1.4). Catalysed by dihydrolipoyl dehydrogenase: lpdA (ABWI01_01100), lpdA (ABWI01_09910), lpdA (ABWI01_12085).
  Propanoate <=> Propanoyl phosphate. ATP + Propanoate <=> ADP + Propanoyl phosphate (R01353, EC 2.7.2.1). Catalysed by acetate kinase: ABWI01_11560.
  Acetyl-CoA => Malonyl-CoA. ATP + Acetyl-CoA + HCO3- <=> ADP + Orthophosphate + Malonyl-CoA (R00742, EC 6.4.1.2). Catalysed by acetyl-CoA carboxylase, biotin carboxylase subunit: accC (ABWI01_00310); acetyl-CoA carboxylase carboxyl transferase subunit alpha: ABWI01_11715; acetyl-CoA carboxylase carboxyl transferase subunit beta: ABWI01_08080; acetyl-CoA carboxylase biotin carboxyl carrier protein: accB (ABWI01_00315).
  (S)-Methylmalonate semialdehyde => Propanoyl-CoA. (S)-Methylmalonate semialdehyde + CoA + NAD+ <=> Propanoyl-CoA + CO2 + NADH + H+ (R00935, EC 1.2.1.27). Catalysed by malonate-semialdehyde dehydrogenase (acetylating) / methylmalonate-semialdehyde dehydrogenase: ABWI01_09660.
  Succinate <=> Succinyl-CoA. ATP + Succinate + CoA <=> ADP + Orthophosphate + Succinyl-CoA (R00405, EC 6.2.1.5). Catalysed by succinyl-CoA synthetase alpha subunit: sucD (ABWI01_09890); succinyl-CoA synthetase beta subunit: sucC (ABWI01_09885).

Modules complete in this genome:
  Propanoyl-CoA metabolism, propanoyl-CoA => succinyl-CoA (M00741)
